Glycine and Serine Metabolism in Thermophagus xiamenensis HS1
Subsystem of EMBL GEMs Thermophagus xiamenensis HS1, a genome-scale metabolic model of Thermophagus xiamenensis HS1. It holds 9 reactions and 10 genes.
The model file names no subsystems; reactions are grouped by the subsystem or pathway that their identifiers have in BiGG, VMH, KEGG or MetaCyc, so a group may be only a fragment of its pathway.

- NADP+ + D-Serine ⇌ 2-Aminomalonate semialdehyde + H+ + NADPH in the cytosol. D-serine dehydrogenase, encoded by WP_010528835.1.
- NADP+ + L-Serine ⇌ 2-Aminomalonate semialdehyde + H+ + NADPH in the cytosol. L-serine dehydrogenase (EC 1.1.1.276), encoded by WP_010528472.1 or WP_010528835.1.
- ATP + (R)-Glycerate → D-Glycerate 2-phosphate + ADP + H+ in the cytosol. Glycerate kinase (EC 2.7.1.31), encoded by WP_081474955.1.
- 3-Phospho-D-glycerate + NAD+ → 3-Phosphohydroxypyruvate + H+ + NADH in the cytosol. Phosphoglycerate dehydrogenase (EC 1.1.1.95), encoded by WP_010526072.1.
- 3-Phosphohydroxypyruvate + L-Glutamate → 2-Oxoglutarate + O-Phospho-L-serine in the cytosol. Phosphoserine transaminase (EC 2.6.1.52), encoded by WP_010526071.1.
- H2O + O-Phospho-L-serine → Phosphate + L-Serine in the cytosol. Phosphoserine phosphatase (L-serine) (EC 3.1.3.3), encoded by WP_010528670.1.
- L-Serine + 5,6,7,8-Tetrahydrofolate ⇌ Glycine + H2O + 5,10-Methylenetetrahydrofolate in the cytosol. Glycine hydroxymethyltransferase, reversible (EC 2.1.2.1), encoded by WP_010527895.1.
- Acetyl-CoA + Glycine ⇌ L-2-Amino-3-oxobutanoate + CoA in the cytosol. Glycine C-acetyltransferase (EC 2.3.1.37), encoded by WP_010528423.1 or WP_010528869.1.
- NAD+ + L-Threonine → L-2-Amino-3-oxobutanoate + H+ + NADH in the cytosol. L-threonine dehydrogenase (EC 1.1.1.103), encoded by WP_010527420.1.